Organism: Oropetium thomaeum
Source: MapMan bin assignment (PLAZA 5.0)

Genes assigned to this bin (1):
- Ot_Chr10_g16931

MapMan bin: External stimuli response > symbiont > symbiosis signalling pathway > CCaMK-IPD3 kinase complex > component IPD3/CYCLOPS
Identifier: 26.10.1.5.2
Parent bin: External stimuli response > symbiont > symbiosis signalling pathway > CCaMK-IPD3 kinase complex
